Organism: Xenorhabdus stockiae. Proteins placed by automatic annotation (unreviewed entries).

Sub-pathway: L-leucine from 3-methyl-2-oxobutanoate
Step 1 of 4: 2-isopropylmalate synthase (EC 2.3.3.13). Genes: leuA (Xsto_02307, A0A2D0KP04)
  3-methyl-2-oxobutanoate + acetyl-CoA + H2O = (2S)-2-isopropylmalate + CoA + H(+) [RHEA:21524]
Step 2 of 4: 3-isopropylmalate dehydratase (EC 4.2.1.33). Genes: Xsto_02622 (A0A2D0KNA6), Xsto_02621 (A0A2D0KNR7)
  (2R,3S)-3-isopropylmalate = (2S)-2-isopropylmalate [RHEA:32287]
Step 3 of 4: 3-isopropylmalate dehydrogenase (EC 1.1.1.85). Genes: leuB (Xsto_02306, A0A2D0KP46)
  (2R,3S)-3-isopropylmalate + NAD(+) = 4-methyl-2-oxopentanoate + CO2 + NADH [RHEA:32271]
Step 4 of 4: branched-chain-amino-acid transaminase (EC 2.6.1.42). Genes: ilvE (Xsto_00765, A0A2D0KTJ3)
  L-isoleucine + 2-oxoglutarate = (S)-3-methyl-2-oxopentanoate + L-glutamate [RHEA:24801]
  L-leucine + 2-oxoglutarate = 4-methyl-2-oxopentanoate + L-glutamate [RHEA:18321]
  L-valine + 2-oxoglutarate = 3-methyl-2-oxobutanoate + L-glutamate [RHEA:24813]

Pathway: L-leucine biosynthesis (amino-acid biosynthesis) in Xenorhabdus stockiae.
